Organism: Komagataeibacter saccharivorans. Proteins placed by automatic annotation (unreviewed entries).

Sub-pathway: glutaryl-CoA from L-lysine
Step 6 of 6: dihydrolipoyllysine-residue succinyltransferase (EC 2.3.1.61). Genes: sucB (CD178_00962, A0A347WA67)
  N(6)-[(R)-dihydrolipoyl]-L-lysyl-[protein] + succinyl-CoA = N(6)-[(R)-S(8)-succinyldihydrolipoyl]-L-lysyl-[protein] + CoA [RHEA:15213]

Pathway: L-lysine degradation via saccharopine pathway (amino-acid degradation) in Komagataeibacter saccharivorans.
